A KEGG organism pathway
Organism: Paenalkalicoccus suaedae (Prokaryotes > Bacteria > Bacilli > Paenalkalicoccus)
Genes are placed on KEGG's reference pathway by orthology. The organism may not use every step.

## Reactions
* 4-Hydroxybenzaldehyde => 4-Hydroxybenzoate. 4-Hydroxybenzaldehyde + NADP+ + H2O <=> 4-Hydroxybenzoate + NADPH + H+ (R01294, EC 1.2.1.96). Catalysed by 4-hydroxybenzaldehyde dehydrogenase (NADP+): FLK61_38060.
* 4-Hydroxy-3-methylbenzaldehyde => 4-Hydroxy-3-methylbenzoate. 4-Hydroxy-3-methylbenzaldehyde + NADP+ + H2O <=> 4-Hydroxy-3-methylbenzoate + NADPH + H+ (R11195, EC 1.2.1.96). Catalysed by 4-hydroxybenzaldehyde dehydrogenase (NADP+): FLK61_38060.

The pathway described above: Toluene degradation - Paenalkalicoccus suaedae
KEGG pathway psua00623
Class: Metabolism > Xenobiotics biodegradation and metabolism
